Organism: Algibacter lectus. Proteins placed by automatic annotation (unreviewed entries).

Sub-pathway: FAD from FMN
Step 1 of 1: FAD synthase (EC 2.7.7.2); riboflavin kinase (EC 2.7.1.26). Genes: DFQ06_2098 (A0A4R8MAG5)
  FMN + ATP + H(+) = FAD + diphosphate [RHEA:17237]
  riboflavin + ATP = FMN + ADP + H(+) [RHEA:14357]

Pathway: FAD biosynthesis (cofactor biosynthesis) in Algibacter lectus.
